Biotin biosynthesis in Raineyella fluvialis

Class: Cofactor biosynthesis. Proteins placed by automatic annotation (unreviewed entries).

Sub-pathway: biotin from 7,8-diaminononanoate
Step 2 of 2: biotin synthase (EC 2.8.1.6). Genes: bioB (Rai3103_02665, A0A5Q2FDG8)
  (4R,5S)-dethiobiotin + (sulfur carrier)-SH + 2 reduced [2Fe-2S]-[ferredoxin] + 2 S-adenosyl-L-methionine = (sulfur carrier)-H + biotin + 2 5'-deoxyadenosine + 2 L-methionine + 2 oxidized [2Fe-2S]-[ferredoxin] [RHEA:22060]
